Efcab14
Organism: Mus musculus (translated from human by orthology)
Evidence: text mining, prediction, high-throughput screens or automatic expansion of pathway diagrams; not curated as such by hand
Identifier: Q6PCQ6

Text-mined or predicted regulation:
E2f4 (Transcription factor E2F4) regulates transcription of Efcab14 [HTRIdb, PAZAR, DoRothEA confidence D; PMID 17531812]
Transcription factors without a cited paper, each regulates transcription of Efcab14: Cebpa, Ets1, Foxa1, Gata2, Gata3, Runx1, Stat1, Tfap2c [PAZAR, DoRothEA confidence D]; Ctcf [ARACNe-GTEx, PAZAR, DoRothEA confidence D]; Fos [HOCOMOCO, PAZAR, DoRothEA confidence C]; Smad4 [ReMap, DoRothEA confidence D]; Vdr [PAZAR, ReMap, DoRothEA confidence B]